Pathway: Polyketide sugar unit biosynthesis - Pantoea piersonii
KEGG pathway kpie00523
Organism: Pantoea piersonii (Prokaryotes > Bacteria > Enterobacteria > Pantoea)
The steps and any description are KEGG's general ones. This genome's genes are matched to them by orthology.
Class: Metabolism > Metabolism of terpenoids and polyketides

dTDP-L-Rha biosynthesis, Glc-1P => dTDP-L-Rha (module M00793, partly present)
1. D-Glucose 1-phosphate => dTDP-glucose. dTTP + D-Glucose 1-phosphate <=> Diphosphate + dTDP-glucose (R02328, EC 2.7.7.24). Catalysed by glucose-1-phosphate thymidylyltransferase: rfbA (N5580_17460).
2. dTDP-glucose => dTDP-4-oxo-6-deoxy-D-glucose. dTDP-glucose <=> dTDP-4-oxo-6-deoxy-D-glucose + H2O (R06513, EC 4.2.1.46). Catalysed by dTDP-glucose 4,6-dehydratase: rfbB (N5580_17465).
3. dTDP-4-oxo-6-deoxy-D-glucose => dTDP-4-dehydro-beta-L-rhamnose. Reaction R06514. No gene is listed for this step.
4. dTDP-4-dehydro-beta-L-rhamnose => dTDP-L-rhamnose. Reaction R02777. No gene is listed for this step.

Compounds on the reference map, across all species
D-Glucose 1-phosphate; dTDP-4-dehydro-beta-L-rhamnose; dTDP-glucose; dTDP-6-deoxy-beta-L-talose; dTDP-L-rhamnose; dTDP-4-amino-4,6-dideoxy-D-glucose; dTDP-D-glucuronate; dTDP-3,4-dioxo-2,6-dideoxy-D-glucose; dTDP-D-fucose; dTDP-4-dimethylamino-4,6-dideoxy-5-C-methyl-D-allose; dTDP-4-oxo-5-C-methyl-L-rhamnose; dTDP-4-amino-4,6-dideoxy-5-C-methyl-D-allose; dTDP-4-oxo-6-deoxy-D-glucose; dTDP-3-oxo-6-deoxy-D-glucose; dTDP-3-oxo-4,6-dideoxy-D-glucose; dTDP-3-amino-3,4,6-trideoxy-D-glucose; dTDP-D-desosamine; dTDP-6-deoxy-D-allose; dTDP-3-methyl-4-oxo-2,6-dideoxy-L-allose; dTDP-L-mycarose; Maltol; dTDP-L-megosamine; dTDP-L-olivose; dTDP-L-oleandrose; dTDP-4-oxo-2,6-dideoxy-D-glucose; dTDP-3-amino-3,6-dideoxy-D-glucose; dTDP-4-oxo-6-deoxy-D-allose; dTDP-4-oxo-2,6-dideoxy-L-mannose; dTDP-4-oxo-2,6-dideoxy-D-allose; dTDP-D-mycaminose; dTDP-3-amino-2,3,6-trideoxy-4-keto-D-glucose; dTDP-5-dimethyl-L-lyxose; dTDP-3-oxo-2,6-dideoxy-D-glucose; dTDP-2,6-dideoxy-D-kanosamine; dTDP-D-angolosamine; dTDP-4-oxo-2,3,6-trideoxy-D-glucose; dTDP-4-amino-2,3,4,6-tetradeoxy-D-glucose; dTDP-D-forosamine; dTDP-3-methyl-4-oxo-2,6-dideoxy-D-glucose; dTDP-3-amino-3,6-dideoxy-alpha-D-galactopyranose; dTDP-3-dimethylamino-3,6-dideoxy-alpha-D-galactopyranose; dTDP-3-dehydro-6-deoxy-alpha-D-galactopyranose; dTDP-3-acetamido-3,6-dideoxy-alpha-D-galactopyranose; dTDP-alpha-D-fucofuranose; dTDP-3-O-methyl-4-oxo-2,6-dideoxy-L-mannose; dTDP-3-N,N-dimethylamino-2,3,6-trideoxy-4-keto-D-glucose; dTDP-3-N,N-dimethylamino-4-oxo-2,3,6-trideoxy-L-allose; dTDP-4-hydroxyamino-4,6-dideoxy-alpha-D-glucose; dTDP-4-deoxy-4-thio-alpha-D-digitoxose; dTDP-3-O-methyl-beta-L-rhamnose; dTDP-4-oxo-alpha-D-xylose; dTDP-4-oxo-2-deoxy-alpha-D-pentos-2-ene; dTDP-4-oxo-2-deoxy-beta-L-xylose; dTDP-4-amino-2,4-dideoxy-beta-L-xylose; dTDP-4-methylamino-2,4-dideoxy-beta-L-xylose; dTDP-4-ethylamino-3-O-methyl-2,4-dideoxy-L-threo-pentopyranose; dTDP-3-methyl-4-oxo-alpha-D-ribopyranose; dTDP-madurosamine

Related pathways
- Novobiocin biosynthesis; Amino sugar and nucleotide sugar metabolism; Streptomycin biosynthesis
